L-histidine degradation III in Cladosiphon okamuranus
Subsystem of cokagem C.okamuranus carotenoid curated, a genome-scale metabolic model of Cladosiphon okamuranus. It holds 4 reactions and 6 genes.

1. glutamate formimidoyltransferase
   N-formimino-L-glutamate + a tetrahydrofolate → a 5-formiminotetrahydrofolate + L-glutamate  (cytosol)
   Genes: g14069.t1

2. formimidoyltetrahydrofolate cyclodeaminase
   2 H+ + a 5-formiminotetrahydrofolate ⇌ a 5,10-methenyltetrahydrofolate + ammonium  (cytosol)
   Genes: g14069.t1

3. methenyltetrahydrofolate cyclohydrolase
   a 5,10-methenyltetrahydrofolate + H2O ⇌ an N10-formyl-tetrahydrofolate + H+  (cytosol)
   Genes: (g3398.t1) or (g8041.t1) or (g4304.t1) or (g8713.t1)

4. L-Histidine ammonia-lyase
   L-histidine → ammonium + urocanate  (cytosol)
   Genes: g7411.t1

Genes: g14069.t1, g7411.t1, g3398.t1, g8041.t1, g4304.t1, g8713.t1